L-lysine degradation via saccharopine pathway in Caballeronia catudaia

Class: Amino-acid degradation. Proteins placed by automatic annotation (unreviewed entries).

Sub-pathway: glutaryl-CoA from L-lysine
Step 6 of 6: dihydrolipoyllysine-residue succinyltransferase (EC 2.3.1.61). Genes: AWB75_03599 (A0A158BJT2)
  N(6)-[(R)-dihydrolipoyl]-L-lysyl-[protein] + succinyl-CoA = N(6)-[(R)-S(8)-succinyldihydrolipoyl]-L-lysyl-[protein] + CoA [RHEA:15213]
